61622 (GEMsforTrophicLevels), a genome-scale metabolic model of Rhinopithecus roxellana: subsystems with one or two reactions

- H+ + heptadecanoyl-CoA + NADPH + O2 -> (10Z)-heptadecenoyl-CoA + 2 H2O + NADP+ in the cytosol. Stearoyl Coenzyme A 9-Desaturase (EC 1.14.19.1), encoded by ENSRROG00000033021 or SCD5 or SCD.
- H+ + heptadecanoyl-CoA + NADPH + O2 -> 9-heptadecenoyl-CoA + 2 H2O + NADP+ in the cytosol. Stearoyl Coenzyme A 9-Desaturase (EC 1.14.19.1), encoded by ENSRROG00000033021 or SCD5 or SCD.
Subsystem: Fatty acid desaturation (odd-chain)

- 10 CoA + 10 H2O + 10 NAD+ + 10 O2 + tricosanoyl-CoA -> 10 acetyl-CoA + 10 H+ + 10 H2O2 + 10 NADH + propanoyl-CoA in the peroxisome. HMR 3056, no gene assigned. PMID 16756494.
Subsystem: Beta oxidation of odd-chain fatty acids (peroxisomal)

- ecgonine <-> Pseudoecgonine in the endoplasmic reticulum. Ecgonine Isomerase, Endoplasmatic Reticulum (EC 5.1.-.-), no gene assigned. PMID 8572717.
- ATP + CoA + H+ + Pseudoecgonine -> AMP + PPi + Pseudoecgonyl Coenzyme A in the endoplasmic reticulum. Pseudoecgonine Coenzyme A Transferase, Endoplasmatic Reticulum, no gene assigned. PMID 8572717.
Subsystem: Alkaloids biosynthesis

- 2 H2O + NAD+ + D-glucurono-6,3-lactone -> 3 H+ + NADH + D-glucarate in the mitochondria. D-Glucuronolactone:NAD+ Oxidoreductase, Mitochondrial (EC 1.5.1.12), encoded by ALDH1B1 or ALDH2 or ALDH4A1. PMID 3779687.
- monodehydroascorbate -> dehydroascorbic acid + H+ in the cytosol. RE2898C (EC 1.1.1.188), no gene assigned. PMID 11160563.
Subsystem: Vitamin C metabolism

- 5 H+ + heme + 3 NADPH + 3 O2 -> biliverdin + CO + Fe2+ + 3 H2O + 3 NADP+ in the cytosol. Heme Oxygenase 1 (EC 1.14.99.3), encoded by HMOX2 or HMOX1. PMID 16356137.
- bilirubin + UDP-glucuronate <-> bilirubin-monoglucuronoside + UDP in the cytosol. UDP-Glucuronosyltransferase 1-10 Precursor, Cytosol, no gene assigned. PMID 21749716.
Subsystem: Heme degradation

- 2 ATP + CO2 + H2O + NH4+ -> 2 ADP + carbamoyl-phosphate + 3 H+ + Pi in the mitochondria. Carbon-Dioxide:Ammonia Ligase (ADP-Forming, Carbamate-Phosphorylating) (EC 6.3.4.16), encoded by CPS1. PMID 15897806, 175068, 2893372, 3886433, 4347313, 7248316.
- 4-aminobutanal <-> 1-pyrroline + H2O in the cytosol. RE0691 (EC 2.6.1.82), no gene assigned. PMID 10047787, 7040832.
Subsystem: Urea cycle

- FAD + H2O -> AMP + 2 H+ + FMN in the extracellular. FAD Diphosphatase (EC 3.6.1.18, 3.6.1.9), encoded by ENPP1.
- 4 Fe2+ + 4 H+ + O2 -> 4 Fe3+ + 2 H2O in the cytosol. Ferroxidase (EC 1.16.3.1), encoded by HEPH.
Subsystem: Vitamin B2 metabolism

- H2O + CoA -> Pi + dephospho-CoA in the extracellular. Lysosomal Acid Phosphorylase (CoA), no gene assigned.
Subsystem: CoA catabolism

- acylglycerone-phosphate + H+ + NADPH -> NADP+ + Lysophosphatidic Acid in the peroxisome. Acyl-DHAP Reductase (EC 1.1.1.101), no gene assigned. PMID 23026158, 15376627.
Subsystem: Triacylglycerol synthesis

- ATP + CoA + benzoate -> AMP + PPi + Benzoyl Coenzyme A in the mitochondria. Benzoyl Coenzyme A Formation, no gene assigned. PMID 20849615, 23342949.
- glycine + Benzoyl Coenzyme A -> CoA + H+ + hippurate in the mitochondria. Hippurate (Benzoylglycinate) Formation, no gene assigned. PMID 20849615, 23342949.
Subsystem: Hippurate metabolism

- 2 H2O + O2 + 1,3,7-Trimethyluric acid <-> CO2 + H2O2 + 3,6,8-Trimethylallantoin in the cytosol. R07981 (EC 1.7.3.3), no gene assigned.
Subsystem: Caffeine metabolism